A KEGG organism pathway
Organism: Ralstonia insidiosa (Prokaryotes > Bacteria > Betaproteobacteria > Ralstonia)
Derived from the reference map by orthology, which does not show that the pathway is active here.

Reaction sequence 1 (genes listed for only part of it):
(1) L-Tryptophan => L-Formylkynurenine. L-Tryptophan + Oxygen <=> L-Formylkynurenine (R00678, EC 1.13.11.11). Catalysed by tryptophan 2,3-dioxygenase: kynA (ACS15_0860).
(2) L-Formylkynurenine => L-Kynurenine. L-Formylkynurenine + H2O <=> Formate + L-Kynurenine (R01959, EC 3.5.1.9). Catalysed by arylformamidase: kynB (ACS15_0862).
(3) L-Kynurenine => 3-Hydroxy-L-kynurenine. Reaction R01960. No gene is listed for this step.
(4) 3-Hydroxy-L-kynurenine => 3-Hydroxyanthranilate. 3-Hydroxy-L-kynurenine + H2O <=> 3-Hydroxyanthranilate + L-Alanine (R02668, EC 3.7.1.3). Catalysed by kynureninase: ACS15_0861, ACS15_4678.
(5) 3-Hydroxyanthranilate => 2-Amino-3-carboxymuconate semialdehyde. 3-Hydroxyanthranilate + Oxygen <=> 2-Amino-3-carboxymuconate semialdehyde (R02665, EC 1.13.11.6). Catalysed by 3-hydroxyanthranilate 3,4-dioxygenase: nbaC (ACS15_4680).
(6) 2-Amino-3-carboxymuconate semialdehyde => 2-Aminomuconate semialdehyde. 2-Amino-3-carboxymuconate semialdehyde <=> 2-Aminomuconate semialdehyde + CO2 (R04323, EC 4.1.1.45). Catalysed by aminocarboxymuconate-semialdehyde decarboxylase: ACS15_4679.
(7) 2-Aminomuconate semialdehyde => 2-Aminomuconate. 2-Aminomuconate semialdehyde + NAD+ + H2O <=> 2-Aminomuconate + H+ + NADH (R03889, EC 1.2.1.32). Catalysed by aminomuconate-semialdehyde/2-hydroxymuconate-6-semialdehyde dehydrogenase: ACS15_4686.

Further reactions:
  3-Hydroxyanthranilate => Cinnavalininate. 2 3-Hydroxyanthranilate + 4 Oxygen <=> Cinnavalininate + 2 Superoxide + 2 Hydrogen peroxide + 2 H+ (R02670, EC 1.11.1.21, 1.11.1.6). Catalysed by catalase: ACS15_1415, ACS15_2715; catalase-peroxidase: katG (ACS15_2934).
  Indole-3-acetaldehyde => Indole-3-acetate. Indole-3-acetaldehyde + NAD+ + H2O <=> Indole-3-acetate + NADH + H+ (R02678, EC 1.2.1.3). Catalysed by aldehyde dehydrogenase (NAD+): ACS15_1782, ACS15_2593.
  (Indol-3-yl)acetamide => Indole-3-acetate. (Indol-3-yl)acetamide + H2O <=> Indole-3-acetate + Ammonia (R03096, EC 3.5.1.4). Catalysed by amidase: ACS15_1711.
  L-Formylkynurenine => Formylanthranilate. L-Formylkynurenine + H2O <=> Formylanthranilate + L-Alanine (R03936, EC 3.7.1.3). Catalysed by kynureninase: ACS15_0861, ACS15_4678.
  Formylanthranilate => Anthranilate. Formylanthranilate + H2O <=> Formate + Anthranilate (R00988, EC 3.5.1.9). Catalysed by arylformamidase: kynB.
  L-Kynurenine => Anthranilate. L-Kynurenine + H2O <=> Anthranilate + L-Alanine (R00987, EC 3.7.1.3). Catalysed by kynureninase: ACS15_0861, ACS15_4678.
  2-Oxoadipate => Glutaryl-CoA. 2-Oxoadipate + CoA + NAD+ <=> Glutaryl-CoA + CO2 + NADH + H+ (R01933, EC 1.2.1.-). Catalysed by dihydrolipoyl dehydrogenase: ACS15_1537, ACS15_2101; 2-oxoglutarate dehydrogenase E2 component (dihydrolipoamide succinyltransferase): sucB (ACS15_2102).
  Glutaryl-CoA => Crotonoyl-CoA. Glutaryl-CoA + Electron-transferring flavoprotein <=> Crotonoyl-CoA + Reduced electron-transferring flavoprotein + CO2 (R02488, EC 1.3.8.6). Catalysed by glutaryl-CoA dehydrogenase: ACS15_0858.
  Crotonoyl-CoA => (S)-3-Hydroxybutanoyl-CoA. (S)-3-Hydroxybutanoyl-CoA <=> Crotonoyl-CoA + H2O (R03026, EC 4.2.1.17). Catalysed by enoyl-CoA hydratase: ACS15_3179; 3-hydroxyacyl-CoA dehydrogenase / enoyl-CoA hydratase / 3-hydroxybutyryl-CoA epimerase: ACS15_5402.
  (S)-3-Hydroxybutanoyl-CoA => Acetoacetyl-CoA. (S)-3-Hydroxybutanoyl-CoA + NAD+ <=> Acetoacetyl-CoA + NADH + H+ (R01975, EC 1.1.1.35). Catalysed by 3-hydroxyacyl-CoA dehydrogenase / enoyl-CoA hydratase / 3-hydroxybutyryl-CoA epimerase: ACS15_5402.
  Acetoacetyl-CoA => Acetyl-CoA. 2 Acetyl-CoA <=> CoA + Acetoacetyl-CoA (R00238, EC 2.3.1.9). Catalysed by acetyl-CoA C-acetyltransferase: ACS15_0195, ACS15_0550, ACS15_1570, bktB (ACS15_1577), thlA (ACS15_4792), ACS15_5401.
  2-Aminomuconate => gamma-Oxalocrotonate. 2-Aminomuconate + H2O <=> gamma-Oxalocrotonate + Ammonia (R03887, EC 3.5.99.5). Catalysed by 2-aminomuconate deaminase: amnD (ACS15_4681).
  5-Hydroxy-N-formylkynurenine => 5-Hydroxykynurenine. 5-Hydroxy-N-formylkynurenine + H2O <=> 5-Hydroxykynurenine + Formate (R04911, EC 3.5.1.9). Catalysed by arylformamidase: kynB.
  5-Hydroxyindoleacetaldehyde => 5-Hydroxyindoleacetate. 5-Hydroxyindoleacetaldehyde + NAD+ + H2O <=> 5-Hydroxyindoleacetate + H+ + NADH (R04903, EC 1.2.1.3). Catalysed by aldehyde dehydrogenase (NAD+): ACS15_1782, ACS15_2593.
  Melatonin => 6-Hydroxymelatonin. Melatonin + [Reduced NADPH---hemoprotein reductase] + Oxygen <=> 6-Hydroxymelatonin + [Oxidized NADPH---hemoprotein reductase] + H2O (R03629, EC 1.14.14.1). Catalysed by cytochrome P450 / NADPH-cytochrome P450 reductase: ACS15_4201.

Name of this pathway: Tryptophan metabolism - Ralstonia insidiosa
KEGG pathway rin00380
Class: Metabolism > Amino acid metabolism
